Rathayibacter_sp__Leaf296_SEED_model (roschlec/phdproject), a genome-scale metabolic model of Rathayibacter sp. Leaf296: subsystems with one or two reactions
The model file names no subsystems; reactions are grouped by the subsystem or pathway that their identifiers have in BiGG, VMH, KEGG or MetaCyc, so a group may be only a fragment of its pathway.

Limonene and pinene degradation
1. trans-2-Methyl-5-isopropylhexa-2,5-dienal dehydrogenase, EC 1.2.1.-
   H2O + NAD + trans-2-Methyl-5-isopropylhexa-2,5-dienal ⇌ NADH + 2 H+ + trans-2-Methyl-5-isopropylhexa-2,5-dienoic acid  (cytosol_0)
   Genes: fig|1736327.6.peg.3207
2. cis-2-Methyl-5-isopropylhexa-2,5-dienal dehydrogenase, EC 1.2.1.-
   H2O + NAD + cis-2-Methyl-5-isopropylhexa-2,5-dienal ⇌ NADH + 2 H+ + cis-2-Methyl-5-isopropylhexa-2,5-dienoic acid  (cytosol_0)
   Genes: fig|1736327.6.peg.3207

S-adenosyl-L-methionine cycle I
1. S ribosylhomocysteine lyase, EC 4.4.1.21
   S-Ribosylhomocysteine → Homocysteine + 4-5-dihydroxy-2-3-pentanedione  (cytosol_0)
   Genes: fig|1736327.6.peg.3678

Caprolactam degradation
1. cyclohexane 1 2 dione acylhydrolase decyclizing, EC 3.7.1.11
   H+ + 6-Oxohexanoate ⇌ H2O + Cyclohexan-1,2-dione  (cytosol_0)
   Genes: fig|1736327.6.peg.2559
2. Cyclohexylamine:oxygen oxidoreductase (deaminating), EC 1.4.3.12
   H2O + O2 + Cyclohexanamine ⇌ NH3 + H2O2 + Cyclohexanone  (cytosol_0)
   Genes: fig|1736327.6.peg.1215

superpathway of purines degradation in plants
1. Guanosine aminohydrolase, EC 3.5.4.15
   H2O + H+ + Guanosine ⇌ NH3 + Xanthosine  (cytosol_0)
   Genes: fig|1736327.6.peg.1811

superpathway of (Kdo)2-lipid A biosynthesis
1. D arabinose 5 phosphate aldose ketose isomerase, EC 5.3.1.13
   D-Arabinose5-phosphate ⇌ D-Ribulose5-phosphate  (cytosol_0)
   Genes: fig|1736327.6.peg.2782

(aminomethyl)phosphonate degradation
1. diphosphate phosphohydrolase, EC 3.6.1.1
   H2O + PPi → 2 Phosphate + H+  (cytosol_0)
   Genes: fig|1736327.6.peg.2649

kievitone detoxification
1. Kievitone-hydrate hydro-lyase, EC 4.2.1.95
   Kievitone hydrate ⇌ H2O + Kievitone  (cytosol_0)
   Genes: fig|1736327.6.peg.1657

Phosphonate and phosphinate metabolism
1. CTP:ethanolamine-phosphate cytidylyltransferase, EC 2.7.7.14
   CTP + Ciliatine ⇌ PPi + H+ + CMPciliatine  (cytosol_0)
   Genes: fig|1736327.6.peg.1623
2. rxn02962, EC 4.99.1.-
   H2O2 + Ciliatine ⇌ Phosphate + H+ + Aminoethanol  (cytosol_0)
   Genes: fig|1736327.6.peg.3273 or fig|1736327.6.peg.3276

iron reduction and absorption
1. Fe2 plus NAD plus oxidoreductase, EC 1.16.1.7
   NAD + H+ + 2 Fe2+ ⇌ NADH + 2 fe3  (cytosol_0)
   Genes: fig|1736327.6.peg.2388 or fig|1736327.6.peg.1596

2-deoxy-D-glucose 6-phosphate degradation
1. 2-deoxy-D-gluconate 3-dehydrogenase, EC 1.1.1.125
   NAD + 2-Deoxy-D-gluconate ⇌ NADH + H+ + 3-Dehydro-2-deoxy-D-gluconate  (cytosol_0)
   Genes: fig|1736327.6.peg.2781

pyruvate fermentation to opines
1. N D 1 carboxyethyl beta alanine NAD plus oxidoreductase beta alanine forming, EC 1.5.1.26
   H2O + NAD + beta-Alanopine ⇌ NADH + Pyruvate + H+ + beta-Alanine  (cytosol_0)
   Genes: fig|1736327.6.peg.2153 or fig|1736327.6.peg.1659 or fig|1736327.6.peg.2198 or fig|1736327.6.peg.2736 or fig|1736327.6.peg.1457 or fig|1736327.6.peg.2605 or fig|1736327.6.peg.2735 or fig|1736327.6.peg.3497

Carbon fixation pathways in prokaryotes
1. 3S citryl CoA oxaloacetate lyase acetyl CoA forming, EC 4.1.3.34
   (3S)-Citryl-CoA ⇌ Acetyl-CoA + Oxaloacetate + H+  (cytosol_0)
   Genes: fig|1736327.6.peg.1939 or fig|1736327.6.peg.1385 or fig|1736327.6.peg.1365
2. Succinate:(acceptor) oxidoreductase, EC 1.3.99.1
   Fumarate + FADH2 → FAD + Succinate + H+  (cytosol_0)
   Genes: fig|1736327.6.peg.971 or fig|1736327.6.peg.970 or (fig|1736327.6.peg.968 and unknown gene and (fig|1736327.6.peg.3361 or fig|1736327.6.peg.969))

Chlorocyclohexane and chlorobenzene degradation
1. 2,4-dichlorophenol,NADPH:oxygen oxidoreductase(6-hydroxylating), EC 1.14.13.20
   NADPH + O2 + H+ + 2,4-Dichlorophenol ⇌ H2O + NADP + 3,5-Dichlorocatechol  (cytosol_0)
   Genes: fig|1736327.6.peg.2708 or fig|1736327.6.peg.904
2. 4 chlorophenol NADPH oxygen oxidoreductase 6 hydroxylating, EC 1.14.13.-, 1.14.13.20, 1.14.13.7
   NADPH + O2 + H+ + p-Chlorophenol ⇌ H2O + NADP + 4-Chlorocatechol  (cytosol_0)
   Genes: fig|1736327.6.peg.2708 or fig|1736327.6.peg.904

Cyanoamino acid metabolism
1. (5-Glutamyl)-peptide:amino-acid 5-glutamyltransferase, EC 2.3.2.2
   L-Glutamate + L-3-Cyanoalanine ⇌ H2O + gamma-Glutamyl-beta-cyanoalanine  (cytosol_0)
   Genes: fig|1736327.6.peg.2219
2. (Z)-phenylacetaldehyde-oxime hydro-lyase, EC 4.99.1.7
   (Z)-Phenylacetaldehyde oxime ⇌ H2O + Benzyl cyanide  (cytosol_0)
   Genes: fig|1736327.6.peg.740

fructan biosynthesis
1. sucrose sucrose 1 beta D fructosyltransferase, EC 2.4.1.99
   2 Sucrose ⇌ D-Glucose + 1F-beta-D-Fructosylsucrose  (cytosol_0)
   Genes: fig|1736327.6.peg.3033

glycerol degradation I
1. glycerol transport in/out via diffusion reversible
   Glycerol [cytosol_0] ⇌ Glycerol [extracellular_0]
   Genes: fig|1736327.6.peg.958

citrate lyase activation
1. ATP 3 dephospho CoA 5 triphosphoribosyltransferase, EC 2.4.2.52, 2.7.8.25
   ATP + Dephospho-CoA ⇌ Adenine + 2'-(5''-triphosphoribosyl)-3'-dephospho-CoA  (cytosol_0)
   Genes: fig|1736327.6.peg.1828 or fig|1736327.6.peg.2435

Butirosin and neomycin biosynthesis
1. FMNH2:NAD+ oxidoreductase, EC 1.5.1.-, 1.5.1.29, 1.5.1.39
   NADH + FMN + 2 H+ → NAD + FMNH2  (cytosol_0)
   Genes: fig|1736327.6.peg.532

Clavulanic acid biosynthesis
1. rxn03762, EC 2.5.1.66
   L-Arginine + Glyceraldehyde3-phosphate ⇌ Phosphate + H+ + L-N2-(2-Carboxyethyl)arginine  (cytosol_0)
   Genes: fig|1736327.6.peg.1347

Aminobenzoate degradation
1. Acylamide aminohydrolase, EC 3.5.1.4
   H2O + Benzamide → NH3 + Benzoate  (cytosol_0)
   Genes: fig|1736327.6.peg.2985 or fig|1736327.6.peg.3052 or fig|1736327.6.peg.2982
2. 4-Nitrophenyl phosphate phosphohydrolase, EC 3.1.3.1, 3.1.3.2, 3.1.3.41
   H2O + 4-Nitrophenyl phosphate → Phosphate + PNP  (cytosol_0)
   Genes: fig|1736327.6.peg.2218 or fig|1736327.6.peg.99 or fig|1736327.6.peg.1120 or fig|1736327.6.peg.3246 or fig|1736327.6.peg.2818

1,3-propanediol biosynthesis (engineered)
1. D-glucose transport in via proton symport
   D-Glucose [extracellular_0] + H+ [extracellular_0] ⇌ D-Glucose [cytosol_0] + H+ [cytosol_0]
   Genes: fig|1736327.6.peg.1528

Ether lipid metabolism
1. rxn07261, EC 2.7.8.1
   CMP + 2 H+ + Plasmenylethanolamine ⇌ CDPethanolamine + 1-Alkenyl-2-acylglycerol  (cytosol_0)
   Genes: fig|1736327.6.peg.1909
2. CDPethanolamine 1 alkyl 2 acylglycerol ethanolaminephosphotransferase, EC 2.7.8.1
   CDPethanolamine + 1-Alkyl-2-acylglycerol ⇌ CMP + 2 H+ + 1-Alkyl-2-acylglycerophosphoethanolamine  (cytosol_0)
   Genes: fig|1736327.6.peg.1909

Lipoic acid metabolism
1. ATP:lipoate adenylyltransferase, EC 2.7.7.63
   ATP + Lipoate ⇌ PPi + Lipoyl-AMP  (cytosol_0)
   Genes: fig|1736327.6.peg.570

succinoglycan biosynthesis
1. UDP galactose:undecaprenyl-phosphate galactose phosphotransferase, EC 2.7.8.6
   UDP-galactose + Undecaprenylphosphate ⇌ UMP + alpha-D-Galactosyl-diphosphoundecaprenol  (cytosol_0)
   Genes: fig|1736327.6.peg.3202

Indole alkaloid biosynthesis
1. S Adenosyl L methionine 16 methoxy 2 3 dihydro 3 hydroxytabersonine N methyltransferase, EC 2.1.1.99
   S-Adenosyl-L-methionine + 16-Methoxy-2,3-dihydro-3-hydroxytabersonine ⇌ S-Adenosyl-homocysteine + H+ + Deacetoxyvindoline  (cytosol_0)
   Genes: fig|1736327.6.peg.1632

D-Arginine and D-ornithine metabolism
1. ornithine racemase, EC 5.1.1.10, 5.1.1.12, 5.1.1.9
   Ornithine ⇌ D-Ornithine  (cytosol_0)
   Genes: fig|1736327.6.peg.1660
2. arginine racemase, EC 5.1.1.9
   L-Arginine ⇌ D-Arginine  (cytosol_0)
   Genes: fig|1736327.6.peg.1660

superoxide radicals degradation
1. Superoxide:superoxide oxidoreductase, EC 1.15.1.1
   2 H+ + 2 O2- → O2 + H2O2  (cytosol_0)
   Genes: fig|1736327.6.peg.1775

superpathway of chorismate metabolism
1. GTP 7,8-8,9-dihydrolase, EC 3.5.4.16
   H2O + GTP → Formate + H+ + 7,8-Dihydroneopterin 3'-triphosphate  (cytosol_0)
   Genes: fig|1736327.6.peg.2644
2. 1,4-dihydroxy-2-naphthoate octaprenyltransferase, EC 2.5.1.74
   1-4-Dihydroxy-2-naphthoate + Farnesylfarnesylgeraniol → CO2 + PPi + 2-Demethylmenaquinol 8  (cytosol_0)
   Genes: unknown gene

TCA cycle VII (acetate-producers)
1. FAD dependent malate dehydrogenase, EC 1.1.5.4, 1.1.99.16
   L-Malate + Ubiquinone-8 → Oxaloacetate + Ubiquinol-8  (cytosol_0)
   Genes: fig|1736327.6.peg.3206

Dioxin degradation
1. salicylate NADH oxygen oxidoreductase 1 hydroxylating decarboxylating, EC 1.14.13.1
   NADH + O2 + 2 H+ + SALC → H2O + NAD + CO2 + Catechol  (cytosol_0)
   Genes: fig|1736327.6.peg.1680 or fig|1736327.6.peg.1677 or fig|1736327.6.peg.2222

Butanoate metabolism
1. Acetoin racemase, EC 5.1.2.4
   ACTN ⇌ (S)-Acetoin  (cytosol_0)
   Genes: fig|1736327.6.peg.1814
2. Acetoacetate:CoA ligase (AMP-forming), EC 6.2.1.16
   ATP + CoA + Acetoacetate → PPi + AMP + H+ + Acetoacetyl-CoA  (cytosol_0)
   Genes: (fig|1736327.6.peg.1924 or fig|1736327.6.peg.940 or fig|1736327.6.peg.1558 or fig|1736327.6.peg.2980 or fig|1736327.6.peg.781) and unknown gene

rubber biosynthesis
1. Farnesyl diphosphate Isopentenyl diphosphate farnesyl cistransferase, EC 2.5.1.-
   Isopentenyldiphosphate + Farnesyldiphosphate → PPi + H+ + trans,trans,cis-Geranylgeranyl diphosphate  (cytosol_0)
   Genes: fig|1736327.6.peg.1184 or fig|1736327.6.peg.1412

Lipid A-core biosynthesis (E. coli K-12)
1. heptosyltransferase I (LPS core synthesis), EC 2.4.-.-
   kdo2-lipid a + ADP-L-glycero-D-manno-heptose + 3 H+ → heptosyl-kdo2-lipidA + ADP  (cytosol_0)
   Genes: unknown gene
2. heptosyltransferase II (LPS core synthesis), EC 2.-.-.-
   ADP-L-glycero-D-manno-heptose + heptosyl-kdo2-lipidA ⇌ ADP + heptosyl-heptosyl-kdo2-lipidA  (cytosol_0)
   Genes: fig|1736327.6.peg.2975

sophoraflavanone G biosynthesis
1. dimethylallyl-diphosphate:leachianone-G 2''-dimethylallyltransferase, EC 2.5.1.71
   DMAPP + Leachianone G ⇌ PPi + H+ + Sophoraflavanone G  (cytosol_0)
   Genes: fig|1736327.6.peg.2087
2. dimethylallyl-diphosphate:naringenin 8-dimethylallyltransferase, EC 2.5.1.70
   DMAPP + Naringenin ⇌ PPi + H+ + Flavaprenin  (cytosol_0)
   Genes: fig|1736327.6.peg.2385

glycerol degradation V
1. Phosphoenolpyruvate:glycerone phosphotransferase, EC 2.7.1.121
   Phosphoenolpyruvate + Glycerone ⇌ Pyruvate + Glycerone-phosphate  (cytosol_0)
   Genes: fig|1736327.6.peg.1879 or fig|1736327.6.peg.1879 or fig|1736327.6.peg.1880 or fig|1736327.6.peg.1881

heterolactic fermentation
1. rxn11040, EC 1.1.1.343, 1.1.1.44
   NAD + 6-Phospho-D-gluconate ⇌ NADH + CO2 + D-Ribulose5-phosphate  (cytosol_0)
   Genes: fig|1736327.6.peg.3718 or fig|1736327.6.peg.3114

ATP biosynthesis
1. F1 ATPase, EC 3.6.3.14, 7.1.2.2
   ADP [cytosol_0] + Phosphate [cytosol_0] + 4 H+ [extracellular_0] ⇌ H2O [cytosol_0] + ATP [cytosol_0] + 3 H+ [cytosol_0]
   Genes: unknown gene and fig|1736327.6.peg.1277 and unknown gene and fig|1736327.6.peg.1279 and fig|1736327.6.peg.1280 and unknown gene and fig|1736327.6.peg.1278 and unknown gene and fig|1736327.6.peg.1281

Biotin metabolism
1. S-Adenosyl-L-methionine:8-amino-7-oxononanoate aminotransferase, EC 2.6.1.62
   S-Adenosyl-L-methionine + 8-Amino-7-oxononanoate ⇌ 7-8-Diaminononanoate + S-Adenosyl-4-methylthio-2-oxobutanoate  (cytosol_0)
   Genes: fig|1736327.6.peg.516

Steroid biosynthesis
1. cholesterol ester acylhydrolase, EC 3.1.1.13
   H2O + Cholesterol ester ⇌ Carboxylic acid + H+ + Cholesterol  (cytosol_0)
   Genes: fig|1736327.6.peg.2838 or fig|1736327.6.peg.2391

adenosylcobalamin biosynthesis II (aerobic)
1. S-adenosyl-L-methionine:uroporphyrinogen-III C-methyltransferase, EC 2.1.1.107
   S-Adenosyl-L-methionine + UroporphyrinogenIII ⇌ S-Adenosyl-homocysteine + H+ + Precorrin 1  (cytosol_0)
   Genes: fig|1736327.6.peg.3273
2. S-adenosyl-L-methionine:precorrin-1 C-methyltransferase, EC 2.1.1.107
   S-Adenosyl-L-methionine + Precorrin 1 ⇌ S-Adenosyl-homocysteine + Precorrin 2  (cytosol_0)
   Genes: fig|1736327.6.peg.3273

D-Alanine metabolism
1. alanine racemase, EC 5.1.1.1
   L-Alanine ⇌ D-Alanine  (cytosol_0)
   Genes: fig|1736327.6.peg.740
2. D-AlanineD-Alanine ligase (ADP-forming), EC 6.3.2.4
   2 D-Alanine + ATP → H+ + Phosphate + ADP + Ala-Ala  (cytosol_0)
   Genes: unknown gene

Penicillin and cephalosporin biosynthesis
1. Penicillin hydrolase, EC 3.5.2.6
   H2O + Penam ⇌ H+ + Penicilloic acid  (cytosol_0)
   Genes: fig|1736327.6.peg.3327
2. Cephalosporin-C acetylhdrolase, EC 3.1.1.41
   H2O + Cephalosporin C ⇌ Acetate + H+ + Deacetylcephalosporin C  (cytosol_0)
   Genes: fig|1736327.6.peg.370

aerobic respiration I (cytochrome c)
1. dihydronicotinamide adenine dinucleotide coenzyme Q reductase, EC 1.6.5.2, 1.6.5.3, 1.6.5.9
   NADH + H+ + Ubiquinone-8 → NAD + Ubiquinol-8  (cytosol_0)
   Genes: fig|1736327.6.peg.2741 or fig|1736327.6.peg.3092 or fig|1736327.6.peg.2630
2. fumarate reductase complex ie FRD involved in anaerobic respiration repressed in aerobic respiration, EC 1.3.5.1, 1.3.99.1
   Succinate + Ubiquinone-8 ⇌ Fumarate + Ubiquinol-8  (cytosol_0)
   Genes: (fig|1736327.6.peg.3361 or fig|1736327.6.peg.969) or unknown genes and fig|1736327.6.peg.971 and fig|1736327.6.peg.970 and unknown genes or ((fig|1736327.6.peg.3361 or fig|1736327.6.peg.969) and fig|1736327.6.peg.968)

dibenzothiophene desulfurization
1. 2'-hydroxybiphenyl-2-sulfinate sulfohydrolase, EC 3.13.1.3
   H2O + 2'-Hydroxybiphenyl-2-sulfinate ⇌ Sulfite + 2-Biphenylol  (cytosol_0)
   Genes: fig|1736327.6.peg.2108

lactose degradation II
1. 3-Ketolactose galactohydrolase, EC 3.2.1.23
   H2O + 3-Ketolactose ⇌ beta-D-Glucose + 3-Keto-beta-D-galactose  (cytosol_0)
   Genes: fig|1736327.6.peg.128 or fig|1736327.6.peg.2424 or fig|1736327.6.peg.264 or fig|1736327.6.peg.752 or fig|1736327.6.peg.605 or fig|1736327.6.peg.3227 or fig|1736327.6.peg.2797 or fig|1736327.6.peg.1101 or fig|1736327.6.peg.3628 or fig|1736327.6.peg.2755

Toluene degradation
1. (3S)-3-Hydroxyacyl-CoA:NAD+ oxidoreductase, EC 1.1.1.35
   NAD + (Hydroxymethylphenyl)succinyl-CoA ⇌ NADH + H+ + Benzoylsuccinyl-CoA  (cytosol_0)
   Genes: fig|1736327.6.peg.1660 or fig|1736327.6.peg.3175

Carotenoid biosynthesis
1. violaxanthin-neoxanthin isomerase (epoxide-opening), EC 5.3.99.9
   Violaxanthin ⇌ Neoxanthin  (cytosol_0)
   Genes: fig|1736327.6.peg.2672 or fig|1736327.6.peg.1737 or fig|1736327.6.peg.845 or fig|1736327.6.peg.3237
2. violaxanthin neoxanthin isomerase epoxide opening, EC 5.3.99.9
   9'-cis-Neoxanthin ⇌ 9-cis-Violaxanthin  (cytosol_0)
   Genes: fig|1736327.6.peg.845 or fig|1736327.6.peg.3237 or fig|1736327.6.peg.1737 or fig|1736327.6.peg.2672

ophiobolin F biosynthesis
1. geranylgeranyl diphosphate isopentenyl diphosphate transtransferase, EC 2.5.1.81
   Isopentenyldiphosphate + Geranylgeranyl diphosphate → PPi + H+ + pendp  (cytosol_0)
   Genes: fig|1736327.6.peg.2376 or fig|1736327.6.peg.373

enterobacterial common antigen biosynthesis
1. UDP N acetyl D glucosamine undecaprenyl phosphate N acetyl D glucosamine phosphotransferase, EC 2.7.8.33
   UDP-N-acetylglucosamine + Undecaprenylphosphate ⇌ UMP + Undecaprenyl diphospho N-acetyl-glucosamine  (cytosol_0)
   Genes: fig|1736327.6.peg.1272

Metabolism of xenobiotics by cytochrome P450
1. Trichloroethanol:NAD+ oxidoreductase, EC 1.1.1.1
   NADH + H+ + Chloral hydrate ⇌ H2O + NAD + Trichloroethanol  (cytosol_0)
   Genes: fig|1736327.6.peg.2890 or fig|1736327.6.peg.406 or fig|1736327.6.peg.815

Sulfur metabolism
1. FMNH2-dependent monooxygenase (methanesulfonate), EC 1.14.14.34
   O2 + FMNH2 + methanesulfonate → H2O + FMN + Formaldehyde + H+ + Sulfite  (cytosol_0)
   Genes: fig|1736327.6.peg.1986

Glycosphingolipid biosynthesis - ganglio series
1. CMP N acetylneuraminate alpha N acetylneuraminyl 2 3 beta D galactoside alpha 2 8 N acetylneuraminyltransferase, EC 2.4.99.8
   CMP-N-acetylneuraminate + GM3 ⇌ CMP + H+ + GD3  (cytosol_0)
   Genes: fig|1736327.6.peg.373 or fig|1736327.6.peg.2376
2. D Galactosyl N acetyl D galactosaminyl N acetylneuraminyl D galactosyl D glucosylceramide galactohydrolase, EC 3.2.1.23
   H2O + GM1 ⇌ Galactose + GM2  (cytosol_0)
   Genes: fig|1736327.6.peg.264 or fig|1736327.6.peg.2424 or fig|1736327.6.peg.752 or fig|1736327.6.peg.128 or fig|1736327.6.peg.2755 or fig|1736327.6.peg.605 or fig|1736327.6.peg.3227 or fig|1736327.6.peg.1101 or fig|1736327.6.peg.2797 or fig|1736327.6.peg.3628

Benzoate degradation
1. 4-Carboxymuconolactone carboxy-lyase, EC 4.1.1.44
   H+ + 4-Carboxymuconolactone → CO2 + 3-oxoadipate-enol-lactone  (cytosol_0)
   Genes: fig|1736327.6.peg.2895 or fig|1736327.6.peg.2896
2. 4-Carboxymethylbut-3-en-4-olide enol-lactonohydrolase, EC 3.1.1.24
   H2O + 3-oxoadipate-enol-lactone → H+ + 3-Oxoadipate  (cytosol_0)
   Genes: fig|1736327.6.peg.2857 or fig|1736327.6.peg.3149 or fig|1736327.6.peg.3567 or fig|1736327.6.peg.2617

pyruvate fermentation to hexanol (engineered)
1. trans 2 hexenoyl CoA reductase NAD plus, EC 1.3.1.44
   NADH + H+ + (2E)-Hexenoyl-CoA → NAD + Hexanoyl-CoA  (cytosol_0)
   Genes: fig|1736327.6.peg.1187

Zeatin biosynthesis
1. 2-Isopentenyl-diphosphate:ATP delta2-isopentenyltransferase, EC 2.5.1.-, 2.5.1.112
   ATP + DMAPP ⇌ PPi + H+ + Isopentenyl-ATP  (cytosol_0)
   Genes: fig|1736327.6.peg.2643
2. 2-Isopentenyl-diphosphate:ADP delta2-isopentenyltransferase, EC 2.5.1.-, 2.5.1.112
   ADP + DMAPP ⇌ PPi + H+ + Isopentenyl-ADP  (cytosol_0)
   Genes: fig|1736327.6.peg.2643

pyruvate to cytochrome bo oxidase electron transfer
1. pyruvic cytochrome b1 dehydrogenase, EC 1.2.2.2, 1.2.5.1
   H2O + Pyruvate + Ubiquinone-8 → CO2 + Acetate + Ubiquinol-8  (cytosol_0)
   Genes: fig|1736327.6.peg.290

long-chain fatty acid activation
1. acyl coenzyme A ligase, EC 6.2.1.3
   ATP + CoA + ocdca → PPi + AMP + H+ + strcoa  (cytosol_0)
   Genes: fig|1736327.6.peg.940 or fig|1736327.6.peg.1558 or fig|1736327.6.peg.2980 or fig|1736327.6.peg.781 or fig|1736327.6.peg.1924
2. acyl coenzyme A ligase, EC 6.2.1.3
   ATP + CoA + Myristic acid → PPi + AMP + H+ + Myristoyl-CoA  (cytosol_0)
   Genes: fig|1736327.6.peg.1924 or fig|1736327.6.peg.940 or fig|1736327.6.peg.2980 or fig|1736327.6.peg.1558 or fig|1736327.6.peg.781

L-lysine biosynthesis V
1. rxn04658, EC 1.2.1.-
   NADPH + H+ + N2-Acetyl-L-aminoadipyl-delta-phosphate → NADP + Phosphate + N2-Acetyl-L-aminoadipate semialdehyde  (cytosol_0)
   Genes: fig|1736327.6.peg.3207

Sesquiterpenoid and triterpenoid biosynthesis
1. 2E 6E farnesyl diphosphate lyase 3E 6E alpha farnesene forming, EC 4.2.3.46
   Farnesyldiphosphate ⇌ PPi + H+ + alpha-Farnesene  (cytosol_0)
   Genes: fig|1736327.6.peg.1836

Atrazine degradation
1. biuret amidohydrolase, EC 3.5.1.84
   H2O + Biuret ⇌ NH3 + Allophanate  (cytosol_0)
   Genes: fig|1736327.6.peg.1925 or fig|1736327.6.peg.1431

Styrene degradation
1. AMID5, EC 3.5.1.4
   H2O + Acrylamide → NH3 + Acrylate  (cytosol_0)
   Genes: fig|1736327.6.peg.2985 or fig|1736327.6.peg.3052 or fig|1736327.6.peg.2982

Biosynthesis of siderophore group nonribosomal peptides
1. isochorismate pyruvate lyase salicylate forming, EC 4.2.99.21
   Isochorismate → Pyruvate + SALC  (cytosol_0)
   Genes: fig|1736327.6.peg.2034

trehalose biosynthesis I
1. UDPglucose:D-glucose-6-phosphate 1-alpha-D-glucosyltransferase, EC 2.4.1.15
   UDP-glucose + D-glucose-6-phosphate ⇌ UDP + Trehalose 6-phosphate  (cytosol_0)
   Genes: fig|1736327.6.peg.3010

arsenic detoxification (mammals)
1. arsenite transporter via uniport
   Arsenite [cytosol_0] ⇌ Arsenite [extracellular_0]
   Genes: fig|1736327.6.peg.3011

superpathway of histidine, purine, and pyrimidine biosynthesis
1. S dihydroorotate quinone oxidoreductase, EC 1.3.3.1, 1.3.5.2
   S-Dihydroorotate + Ubiquinone-8 → Orotate + Ubiquinol-8  (cytosol_0)
   Genes: fig|1736327.6.peg.1893

sedoheptulose bisphosphate bypass
1. ATP:Sedoheptulose 7-phosphate 1-phosphotransferase, EC 2.7.1.11
   ATP + Sedoheptulose7-phosphate ⇌ ADP + H+ + Sedoheptulose 1,7-bisphosphate  (cytosol_0)
   Genes: fig|1736327.6.peg.411

Polyketide sugar unit biosynthesis
1. dTDP-4-amino-4,6-dideoxy-D-glucose ammonia-lyase(dTDP-3-oxo-4,6-dideoxy-D-glucose-forming), EC 4.3.1.-
   dTDP-4-amino-4,6-dideoxy-D-glucose ⇌ NH3 + dTDP-3-oxo-4,6-dideoxy-D-glucose  (cytosol_0)
   Genes: fig|1736327.6.peg.349

pentose phosphate pathway (oxidative branch) I
1. D glucose 6 phosphate NADP plus 1 oxidoreductase, EC 1.1.1.363, 1.1.1.49
   NADP + D-glucose-6-phosphate ⇌ NADPH + H+ + 6-phospho-D-glucono-1-5-lactone  (cytosol_0)
   Genes: fig|1736327.6.peg.3014 or fig|1736327.6.peg.1767 or fig|1736327.6.peg.1098

sorbitol biosynthesis II
1. D-Glucose:D-fructose oxidoreductase, EC 1.1.99.28
   D-Glucose + D-Fructose ⇌ Gluconolactone + Sorbitol  (cytosol_0)
   Genes: fig|1736327.6.peg.3248

2'-deoxymugineic acid phytosiderophore biosynthesis
1. S adenosyl L methionine S adenosyl L methionine 3 amino 3 carboxypropyltransferase, EC 2.5.1.43
   3 S-Adenosyl-L-methionine ⇌ 4 H+ + 3 5-Methylthioadenosine + Nicotianamine  (cytosol_0)
   Genes: fig|1736327.6.peg.2441

L-isoleucine degradation I
1. S 3 methyl 2 oxopentanoate NAD plus 2 oxidoreductase CoA methylbutanoylating, EC 1.2.1.-, 1.2.1.25
   NAD + 3MOP + CoA → CO2 + 2-Methylbutyryl-CoA + NADH  (cytosol_0)
   Genes: unknown gene

L-leucine degradation I
1. 4 methyl 2 oxopentanoate NAD plus oxidoreductase CoA mehtylpropanoylating, EC 1.2.1.25
   CoA + 4MOP + NAD → NADH + CO2 + Isovaleryl-CoA  (cytosol_0)
   Genes: unknown gene